Organism: Citrullus lanatus subsp. vulgaris cv. Charleston Gray
Source: WatermelonCyc enzyme list, placed on PMN pathways by enzyme name (computationally predicted pathway/genome database)

Reaction steps:
1. L-tyrosine + dioxygen => dopaquinone + H2O (EC 1.14.18.1)
   enzyme: tyrosinase, encoded by CLCG03G005800
2. dopaquinone => H+ + leucodopachrome (spontaneous)
3. leucodopachrome + dopaquinone => L-dopachrome + L-dopa (spontaneous)

Genes (1): CLCG03G005800

The pathway described above is: L-dopa and L-dopachrome biosynthesis

Identifier: PWY-6481
Synonyms: melanin biosynthesis (proximal phase)
Pathway class: Other Biosynthesis
Evidence in the reference record: computational
